Phosphorylation of the APC/C

Organism: Danio rerio
Source: Reactome R-DRE-176412; GO: regulation of mitotic cell cycle phase transition (GO:1901990)

Inferred computationally, by protein orthology, from the curated human pathway; names of forms and residue numbers follow that pathway's proteins.

Parent pathway: Activation of APC/C and APC/C:Cdc20 mediated degradation of mitotic proteins

Evidence (PubMed): 10793135

Steps (the source gives no order; links and order are inferred where one step's product is used by another):

Step 1: Free APC/C phosphorylated by Cyclin B:Cdc2
Inputs: phosphorylated anaphase promoting complex (APC/C)
Outputs: phosphorylated anaphase promoting complex (APC/C)
Compartment: nucleoplasm
Enzyme or catalyst: CCNB1:p-T161-CDK1, cyclin-dependent protein serine/threonine kinase activity (EC 2.7.11.22)
Where:
  phosphorylated anaphase promoting complex (APC/C) = complex of CDC26, Ghost homologue of ANAPC16, CDC23, anapc11, CDC16, Ghost homologue of UBE2C, anapc10, ube2d1b, anapc15, ANAPC7, CDC27, UBE2S, Ghost homologue of ANAPC4, ANAPC1, ANAPC2, Ghost homologue of ANAPC5, ube2e2
  CCNB1:p-T161-CDK1 = complex of p-T161-CDK1 (cdk1), CCNB1
  p-T161-CDK1 (cdk1): with O-phospho-L-threonine at 161
Evidence (PubMed): 14657031, 11859075
Follows, from another pathway: Dephosphorylation of nuclear Cyclin B1:phospho-Cdc2 (Thr 14, Tyr15) complexes by Cdc25 phosphatases (in Cyclin A/B1/B2 associated events during G2/M transition)
Leads to: step 2

Step 2: Free APC/C phosphorylated by Plk1
Inputs: phosphorylated anaphase promoting complex (APC/C)
Outputs: phosphorylated anaphase promoting complex (APC/C)
Compartment: nucleoplasm
Enzyme or catalyst: p-T210-PLK1 (plk1), protein serine/threonine kinase activity (EC 2.7.11.-)
Where:
  p-T210-PLK1 (plk1): with O-phospho-L-threonine at 210
Evidence (PubMed): 14657031, 11859075
Leads to: step 1

Genes (16): anapc1, anapc10, anapc11, anapc15, anapc2, anapc7, ccnb1, cdc16, cdc23, cdc26, cdc27, cdk1, plk1, ube2d1b, ube2e2, ube2s